Organism: Rhodinocichla rosea. Proteins placed by automatic annotation (unreviewed entries).

Sub-pathway: N-acetyl-alpha-D-glucosamine 1-phosphate from alpha-D-glucosamine 6-phosphate (route I)
Step 1 of 2: glucosamine-phosphate N-acetyltransferase (EC 2.3.1.4). Genes: Gnpnat1 (RHOROS_R10308, A0A7K8S7R0)
  D-glucosamine 6-phosphate + acetyl-CoA = N-acetyl-D-glucosamine 6-phosphate + CoA + H(+) [RHEA:10292]
Step 2 of 2: phosphoacetylglucosamine mutase (EC 5.4.2.3). Genes: Pgm3 (RHOROS_R14249, A0A7K8RRB4)
  N-acetyl-alpha-D-glucosamine 1-phosphate = N-acetyl-D-glucosamine 6-phosphate [RHEA:23804]

Sub-pathway: alpha-D-glucosamine 6-phosphate from D-fructose 6-phosphate
Step 1 of 1: glutamine--fructose-6-phosphate transaminase (isomerizing) (EC 2.6.1.16). Genes: Gfpt1 (RHOROS_R01141, A0A7K8SBQ5)
  D-fructose 6-phosphate + L-glutamine = D-glucosamine 6-phosphate + L-glutamate [RHEA:13237]

Pathway: UDP-N-acetyl-alpha-D-glucosamine biosynthesis (nucleotide-sugar biosynthesis) in Rhodinocichla rosea.
